Organism: Ceratophyllum demersum
Source: MapMan bin assignment (PLAZA 5.0)

Genes assigned to this bin (2):
- CDE05G3534
- CDE05G3099

MapMan bin: Coenzyme metabolism > tetrahydrofolate metabolism > pterin biosynthesis > GTP-cyclohydrolase (GCH1)
Identifier: 7.5.2.1
Parent bin: Coenzyme metabolism > tetrahydrofolate metabolism > pterin biosynthesis
